Phosphatidylethanolamine biosynthesis in Lujinxingia litoralis

Class: Phospholipid metabolism. Proteins placed by automatic annotation (unreviewed entries).

Other members. Genes: psd (DL240_04250, A0A328CBK8)
